Target: Sh2b1
Organism: Rattus norvegicus (translated from human by orthology)
Identifier: Q62985
Protein name: SH2B adapter protein 1

Regulation collected from pathway and interaction resources:
Phosphorylation at Ser161 by Prkca [PhosphoSite]
Phosphorylation at Ser165 by Prkca [PhosphoSite]
Phosphorylation at Tyr439 by Jak2 [PhosphoSite, phosphoELM]; Pdgfrb [PhosphoSite, phosphoELM]; A0A8I6AM23 [phosphoELM]; Csf1r [phosphoELM]; Flt3 [phosphoELM]; B7SCI8 [phosphoELM]; A6JD04 [phosphoELM]
Phosphorylation at Tyr494 by Jak2 [PhosphoSite]